L-phenylalanine biosynthesis in Clostridium scatologenes

Class: Amino-acid biosynthesis. Proteins placed by automatic annotation (unreviewed entries).

Sub-pathway: phenylpyruvate from prephenate
Step 1 of 1: prephenate dehydratase (EC 4.2.1.51); chorismate mutase (EC 5.4.99.5). Genes: CSCA_1658 (A0A0E3JZY3)
  prephenate + H(+) = 3-phenylpyruvate + CO2 + H2O [RHEA:21648]
  chorismate = prephenate [RHEA:13897]
